Organism: Secale cereale
Source: MapMan bin assignment (PLAZA 5.0)

Protein (18):
GWHGASIY001009, GWHGASIY002550, GWHGASIY003699, GWHGASIY004773, GWHGASIY004874, GWHGASIY008325, GWHGASIY011810, GWHGASIY013028, GWHGASIY014443, GWHGASIY015669, GWHGASIY015684, GWHGASIY015862, GWHGASIY019959, GWHGASIY020831, GWHGASIY028982, GWHGASIY028987, GWHGASIY029674, GWHGASIY039794

Tubulae formation factor (5):
GWHGASIY014975, GWHGASIY024540, GWHGASIY032173, GWHGASIY032174, GWHGASIY032175

Regulatory E3 ubiquitin protein ligase (7):
GWHGASIY020214, GWHGASIY011737, GWHGASIY032232, GWHGASIY007236, GWHGASIY022471, GWHGASIY017601, GWHGASIY017599

Body formation factor (6):
GWHGASIY003356, GWHGASIY010434, GWHGASIY018008, GWHGASIY016096, GWHGASIY011967, GWHGASIY017850

MapMan bin: Cell cycle organisation > cytokinesis > endoplasmic reticulum (ER) reorganisation
Identifier: 13.4.5
Parent bin: Cell cycle organisation > cytokinesis
Child terms with annotated genes: Cell cycle organisation > cytokinesis > endoplasmic reticulum (ER) reorganisation > ER-associated protein (Reticulon) (18); Cell cycle organisation > cytokinesis > endoplasmic reticulum (ER) reorganisation > ER tubulae formation factor (RHD3/RL) (5); Cell cycle organisation > cytokinesis > endoplasmic reticulum (ER) reorganisation > regulatory E3 ubiquitin protein ligase (LUNAPARK) (7); Cell cycle organisation > cytokinesis > endoplasmic reticulum (ER) reorganisation > ER body formation factor (NAIP) (6)
